Organism: Photobacterium frigidiphilum. Proteins placed by automatic annotation (unreviewed entries).

Sub-pathway: 2-dehydro-3-deoxy-D-gluconate from pectin
Step 4 of 5: 5-dehydro-4-deoxy-D-glucuronate isomerase (EC 5.3.1.17). Genes: kduI (C9J12_28535, A0A2T3J6C5)
  5-dehydro-4-deoxy-D-glucuronate = 3-deoxy-D-glycero-2,5-hexodiulosonate [RHEA:23896]

Pathway: pectin degradation (glycan metabolism) in Photobacterium frigidiphilum.
